A KEGG organism pathway
Organism: Paracoccus albus (Prokaryotes > Bacteria > Alphaproteobacteria > Paracoccus)
Derived from the reference map by orthology, which does not show that the pathway is active here.

[Reaction sequence 1 (genes listed for only part of it)]
Step 1: Nitrate <=> Nitrite. Reaction R00798. No gene is listed for this step.
Step 2: Nitrite => Nitric oxide. Nitric oxide + H2O + Ferricytochrome c <=> Nitrite + Ferrocytochrome c + H+ (R00783, EC 1.7.2.1). Catalysed by nitrite reductase (NO-forming): nirK (PAF20_08920). Alternatively: Nitric oxide + H2O + Oxidized azurin <=> Nitrite + Reduced azurin + H+ (R00785, EC 1.7.2.1). Catalysed by nitrite reductase (NO-forming): nirK.
Step 3: Nitric oxide => Nitrous oxide. 2 Nitric oxide + 2 Ferrocytochrome c + 2 H+ <=> Nitrous oxide + 2 Ferricytochrome c + H2O (R00294, EC 1.7.2.5). Catalysed by nitric oxide reductase subunit C: PAF20_08955; nitric oxide reductase subunit B: PAF20_08950.
Step 4: Nitrous oxide => Nitrogen. Nitrogen + 2 Ferricytochrome c + H2O <=> Nitrous oxide + 2 Ferrocytochrome c + 2 H+ (R02804, EC 1.7.2.4). Catalysed by nitrous-oxide reductase: nosZ (PAF20_08990).

[Further reactions]
* Ammonia => L-Glutamine. ATP + L-Glutamate + Ammonia <=> ADP + Orthophosphate + L-Glutamine (R00253, EC 6.3.1.2). Catalysed by glutamine synthetase: PAF20_01095, PAF20_01130, glnA (PAF20_01400), PAF20_06395, PAF20_17305.
* L-Glutamate <=> Ammonia. L-Glutamate + NAD+ + H2O <=> 2-Oxoglutarate + Ammonia + NADH + H+ (R00243, EC 1.4.1.3). Catalysed by glutamate dehydrogenase (NAD(P)+): PAF20_00310.
* L-Glutamate <=> Ammonia. L-Glutamate + NADP+ + H2O <=> 2-Oxoglutarate + Ammonia + NADPH + H+ (R00248, EC 1.4.1.13, 1.4.1.3). Catalysed by glutamate dehydrogenase (NAD(P)+): PAF20_00310; glutamate synthase (NADPH) large chain: gltB (PAF20_15775); glutamate synthase (NADPH) small chain: PAF20_15760.
* L-Glutamine => L-Glutamate. 2 L-Glutamate + NADP+ <=> L-Glutamine + 2-Oxoglutarate + NADPH + H+ (R00114, EC 1.4.1.13). Catalysed by glutamate synthase (NADPH) large chain: gltB; glutamate synthase (NADPH) small chain: PAF20_15760.
* CO2 => HCO3-. HCO3- + H+ <=> CO2 + H2O (R10092, EC 4.2.1.1). Catalysed by carbonic anhydrase: PAF20_13855.
* 2-Nitropropane => Nitrite. Ethylnitronate + Oxygen + Reduced FMN <=> Acetaldehyde + Nitrite + FMN + H2O (R00025, EC 1.13.12.16). Catalysed by nitronate monooxygenase: PAF20_15190, PAF20_15240.

[Compounds on the reference map, across all species]
Oxygen; CO2; Ammonia; L-Glutamate; Formate; L-Glutamine; Nitrite; Carbamoyl phosphate; Hydroxylamine; Nitrate; HCO3-; Formamide; Nitric oxide; Nitrogen; Nitrile; Nitrous oxide; Cyanate; Carbamate; Hydrazine; Nitroalkane

Name of this pathway: Nitrogen metabolism - Paracoccus albus
KEGG pathway pals00910
Class: Metabolism > Energy metabolism

The biological process of the nitrogen cycle is a complex interplay among different microorganisms catalyzing different reactions, where nitrogen is found in various oxidation states ranging from +5 in nitrate to -3 in ammonia. The core nitrogen cycle involves four reduction pathways and two oxidation pathways. Nitrogen fixation is the process of reducing atmospheric molecular nitrogen to ammonia, a biologically useful reduced form incorporated into amino acids and other vital compounds. The ability of fixing atmospheric nitrogen by the nitrogenase enzyme complex is present in restricted prokaryotes (diazotrophs). The other reduction pathways are assimilatory nitrate reduction and dissimilatory nitrate reduction both for conversion to ammonia, and denitrification. Denitrification is a respiration in which nitrate or nitrite is reduced as a terminal electron acceptor under low oxygen or anoxic conditions, producing gaseous nitrogen compounds (N2, NO and N2O) to the atmosphere. The two oxidation pathways are nitrification and anaerobic ammonium oxidation (anammox). Nitrification is the oxidation of ammonia (NH3) with oxygen into nitrite followed by the oxidation of nitrite into nitrate. The first step is performed by ammonia-oxidizing microorganisms (e.g., Nitrosomonas and Nitrosococcus) and the second step by nitrite-oxidizing microorganisms (e.g., Nitrobacter). Anammox is a biochemical process of oxidizing ammonium (NH4+) into dinitrogen gas (N2) using nitrite as an electron acceptor. It occurs in the anammoxosome, a membrane bound compartment inside the cytoplasm, of anammox bacteria (e.g., Planctomycetes).

[Related pathways]
* Arginine biosynthesis; Alanine, aspartate and glutamate metabolism; Cyanoamino acid metabolism; Glyoxylate and dicarboxylate metabolism; Methane metabolism; Other carbon fixation pathways
